A KEGG organism pathway
Organism: Mycolicibacterium grossiae (Prokaryotes > Bacteria > Actinomycetota > Mycolicibacterium)
The steps and any description are KEGG's general ones. This genome's genes are matched to them by orthology.
Only part of this genome's gene assignments is listed here.

## Interactions and regulation (reference wiring, genes placed by orthology)
* Key: -> activation, -| inhibition, => induced expression, =| repressed expression, --- binding, -+- dissociation, ..> indirect effect, -/- lost interaction, ... state change.
* D-Glucose is linked to FZ046_14740 [crr] (relation type not given)
* FZ046_14740 [crr] is linked to D-Glucose 6-phosphate (relation type not given)
* FZ046_05630 [fruK] is linked to beta-D-Fructose 1,6-bisphosphate (relation type not given)
* N-Acetyl-D-glucosamine is linked to FZ046_14735 [nagE] (relation type not given)
* FZ046_14735 [nagE] is linked to N-Acetyl-D-glucosamine 6-phosphate (relation type not given)
* Maltose/D-Glucose is linked to FZ046_14740 [crr] (relation type not given)
* FZ046_14740 [crr] is linked to Maltose 6'-phosphate/D-Glucose 6-phosphate (relation type not given)
* Arbutin/Salicin/Cellobiose is linked to FZ046_14740 [crr] (relation type not given)
* FZ046_14740 [crr] is linked to Arbutin 6-phosphate/Salicin 6-phosphate/6-Phospho-beta-D-glucosyl-(1,4)-D-glucose (relation type not given)
* alpha,alpha-Trehalose is linked to FZ046_14740 [crr] (relation type not given)
* FZ046_14740 [crr] is linked to alpha,alpha'-Trehalose 6-phosphate (relation type not given)
* N-Acetylmuramate is linked to FZ046_14740 [crr] (relation type not given)
* FZ046_14740 [crr] is linked to N-Acetylmuramic acid 6-phosphate (relation type not given)

## Genes
* FZ046_05630: 1-phosphofructokinase family hexose kinase [K00882; EC 2.7.1.56]
* FZ046_05635: PTS lactose transporter subunit IIC [K02770; EC 2.7.1.202]
* FZ046_14740: sugar PTS system EIIA component [K02777; EC 2.7.1.-]
* FZ046_14735: PTS glucose transporter subunit IIBC [K02804; EC 2.7.1.193]
* FZ046_05620: phosphoenolpyruvate--protein phosphotransferase [K08483; EC 2.7.3.9]

The pathway described above: Phosphotransferase system (PTS) - Mycolicibacterium grossiae
KEGG pathway mgro02060
Class: Environmental Information Processing > Membrane transport

The phosphoenolpyruvate (PEP)-dependent phosphotransferase system (PTS) is a major mechanism used by bacteria for uptake of carbohydrates, particularly hexoses, hexitols, and disaccharides, where the source of energy is from PEP. The PTS consists of two general components, enzyme I (EI) and histidine phosphocarrier protein (HPr), and of membrane-bound sugar specific permeases (enzymes II). Each enzyme II (EII) complex consists of one or two hydrophobic integral membrane domains (domains C and D) and two hydrophilic domains (domains A and B). EII complexes may exist as distinct proteins or as a single multidomain protein. The PTS catalyzes the uptake of carbohydrates and their conversion into their respective phosphoesters during transport. There are four successive phosphoryl transfers in the PTS. Initial autophosphorylation of EI, using PEP as a substrate, is followed by transfer of the phosphoryl group from EI to HPr. EIIA catalyzes the self-phosphoryl transfer from HPr after which the phosphoryl group is transferred to histidine or cysteine residues of EIIB. The sugar is transported through the membrane-bound EIIC and is phosphorylated by the appropriate sugar-specific EIIB.
